Regulon: Pavir.2NG649800 targets (part 1 of 2)
Species: Panicum virgatum
Database: PlantRegMap

Genes with the motif in their promoter (2050):
Pavir.4NG101900, Pavir.J614200, Pavir.5KG061100, Pavir.2NG388300, Pavir.3NG039500, Pavir.9NG199700, Pavir.1NG221900, Pavir.5KG563100, Pavir.5KG106400, Pavir.5KG675500, Pavir.9NG848700, Pavir.2NG314100, Pavir.9KG157200, Pavir.J483900, Pavir.5KG087400, Pavir.5NG504400, Pavir.J388700, Pavir.4KG221600, Pavir.5KG319200, Pavir.4NG078700, Pavir.2KG245900, Pavir.4NG338700, Pavir.6KG374300, Pavir.J158000, Pavir.7NG369300,
Pavir.1KG412500, Pavir.9NG309900, Pavir.3NG253100, Pavir.J768400, Pavir.9NG109500, Pavir.6NG089800, Pavir.9KG185500, Pavir.8NG293500, Pavir.6NG216300, Pavir.5KG205800, Pavir.6NG226100, Pavir.2NG158500, Pavir.3KG181600, Pavir.6NG304100, Pavir.1NG459900, Pavir.8KG289600, Pavir.4NG286500, Pavir.9NG706200, Pavir.4KG038100, Pavir.1NG027900, Pavir.9KG216500, Pavir.9NG371800, Pavir.6KG391600, Pavir.2KG539800, Pavir.6KG264600,
Pavir.8NG255800, Pavir.2KG200700, Pavir.5NG271400, Pavir.4KG190800, Pavir.2NG490200, Pavir.J399400, Pavir.6KG089900, Pavir.4KG087400, Pavir.4KG265300, Pavir.4NG196000, Pavir.5KG685300, Pavir.3KG180900, Pavir.J565800, Pavir.5NG183000, Pavir.2NG031200, Pavir.5KG344600, Pavir.6KG276000, Pavir.3KG444900, Pavir.7NG446000, Pavir.5NG287300, Pavir.2KG510000, Pavir.1NG326000, Pavir.2NG197700, Pavir.3KG044300, Pavir.2KG560300,
Pavir.1NG228800, Pavir.9NG309800, Pavir.5NG118100, Pavir.1KG527700, Pavir.2KG095100, Pavir.5KG136200, Pavir.5NG114600, Pavir.2NG259800, Pavir.3KG038000, Pavir.9KG165300, Pavir.8NG313600, Pavir.J088700, Pavir.5KG622300, Pavir.3NG188500, Pavir.5NG493400, Pavir.4KG167500, Pavir.7NG213800, Pavir.5KG048700, Pavir.3KG156500, Pavir.7NG329300, Pavir.2NG329000, Pavir.9KG417100, Pavir.1NG161600, Pavir.4NG018700, Pavir.2KG001300,
Pavir.4KG152200, Pavir.5KG288700, Pavir.8KG130200, Pavir.9NG843500, Pavir.7NG029700, Pavir.J458600, Pavir.5KG254800, Pavir.9KG045300, Pavir.1NG411400, Pavir.J046000, Pavir.5KG385200, Pavir.4NG329500, Pavir.6NG271900, Pavir.6KG030400, Pavir.8KG249800, Pavir.1KG019000, Pavir.5NG342500, Pavir.6KG324100, Pavir.8KG230600, Pavir.5NG165900, Pavir.2NG598900, Pavir.5NG271800, Pavir.2KG559700, Pavir.4NG334300, Pavir.6KG153500,
Pavir.3KG190400, Pavir.J148100, Pavir.7KG298500, Pavir.9NG221800, Pavir.2NG231200, Pavir.5KG243600, Pavir.2NG165700, Pavir.5NG383100, Pavir.8KG005800, Pavir.J783500, Pavir.9NG616800, Pavir.8NG187500, Pavir.7KG185700, Pavir.5KG039000, Pavir.J262000, Pavir.7KG014700, Pavir.4KG120900, Pavir.3NG324000, Pavir.7NG079300, Pavir.3NG272600, Pavir.1NG166000, Pavir.8KG036400, Pavir.3NG182900, Pavir.7KG281400, Pavir.1NG355800,
Pavir.9NG440800, Pavir.2NG204800, Pavir.3NG307600, Pavir.2NG482900, Pavir.2KG545500, Pavir.1NG260500, Pavir.6KG342800, Pavir.1KG226200, Pavir.J499300, Pavir.2KG418000, Pavir.9KG426800, Pavir.5NG407100, Pavir.8NG347300, Pavir.3NG072200, Pavir.1NG124500, Pavir.1NG049400, Pavir.9NG606400, Pavir.J018200, Pavir.5NG331600, Pavir.3KG202400, Pavir.9KG187000, Pavir.7KG357800, Pavir.9KG510000, Pavir.7KG300400, Pavir.J262900,
Pavir.9NG332100, Pavir.3KG010900, Pavir.8NG147000, Pavir.5NG649000, Pavir.2NG332700, Pavir.1KG267800, Pavir.9NG089200, Pavir.2KG224900, Pavir.9KG157300, Pavir.6KG256900, Pavir.9NG116400, Pavir.9KG561100, Pavir.6NG371900, Pavir.3NG116700, Pavir.1NG305900, Pavir.7NG174600, Pavir.J517300, Pavir.1KG463700, Pavir.7KG070500, Pavir.4NG228700, Pavir.7NG436700, Pavir.8NG162100, Pavir.3KG091700, Pavir.1NG267800, Pavir.3NG116600,
Pavir.5NG159100, Pavir.3KG022400, Pavir.8KG205900, Pavir.9KG554300, Pavir.1KG163900, Pavir.6KG392300, Pavir.5KG780200, Pavir.5NG393700, Pavir.2KG090500, Pavir.2KG511000, Pavir.1KG043200, Pavir.8NG261000, Pavir.3KG171400, Pavir.6KG245300, Pavir.5KG601000, Pavir.5KG627000, Pavir.2NG253600, Pavir.J682900, Pavir.5KG436900, Pavir.4KG038000, Pavir.9NG600700, Pavir.8NG190900, Pavir.J250500, Pavir.3KG096600, Pavir.J713600,
Pavir.7KG193000, Pavir.1NG478100, Pavir.6NG054200, Pavir.6KG007300, Pavir.2NG524800, Pavir.4NG174400, Pavir.5NG005000, Pavir.3KG316600, Pavir.4KG165000, Pavir.5NG306000, Pavir.9NG845000, Pavir.9KG429700, Pavir.2KG082600, Pavir.6NG196200, Pavir.5NG251700, Pavir.7NG213700, Pavir.3NG060600, Pavir.4KG162400, Pavir.6NG243700, Pavir.5NG114700, Pavir.8NG178600, Pavir.1NG282300, Pavir.8KG277200, Pavir.6KG293600, Pavir.6NG329000,
Pavir.1NG127800, Pavir.2KG103900, Pavir.9KG400600, Pavir.5NG471500, Pavir.6KG320100, Pavir.8KG140700, Pavir.8NG023900, Pavir.2KG449600, Pavir.8KG033200, Pavir.9NG485900, Pavir.9NG430300, Pavir.1NG488000, Pavir.6KG280100, Pavir.J152000, Pavir.9NG338800, Pavir.6KG238500, Pavir.2KG239600, Pavir.8KG086200, Pavir.1NG440800, Pavir.2KG538800, Pavir.9NG531700, Pavir.1NG469600, Pavir.9NG713500, Pavir.5KG450700, Pavir.3NG125800,
Pavir.2NG604900, Pavir.2KG475800, Pavir.5NG179900, Pavir.6KG250500, Pavir.9KG209300, Pavir.2KG077900, Pavir.9NG853000, Pavir.5KG097200, Pavir.2NG627100, Pavir.1KG497600, Pavir.6NG109700, Pavir.6NG048600, Pavir.9NG402500, Pavir.2KG152800, Pavir.1NG542700, Pavir.7NG193000, Pavir.6NG254200, Pavir.1NG424800, Pavir.1KG000200, Pavir.5NG039500, Pavir.1KG467500, Pavir.J470300, Pavir.5NG620700, Pavir.2NG023100, Pavir.7NG248400,
Pavir.7NG214300, Pavir.9NG528600, Pavir.9NG772800, Pavir.J622000, Pavir.5KG463900, Pavir.1KG072400, Pavir.2NG210400, Pavir.9NG063600, Pavir.9NG645700, Pavir.5KG309000, Pavir.2NG055900, Pavir.7NG045100, Pavir.1NG518100, Pavir.9NG604100, Pavir.2NG377800, Pavir.5KG522800, Pavir.5NG627700, Pavir.3NG022800, Pavir.4NG311100, Pavir.5KG537900, Pavir.2NG514100, Pavir.J269400, Pavir.1NG518000, Pavir.5NG278800, Pavir.9KG259900,
Pavir.6NG016100, Pavir.3KG029300, Pavir.6KG263300, Pavir.6KG024300, Pavir.5KG482300, Pavir.1KG546400, Pavir.1NG154200, Pavir.1NG429400, Pavir.2KG363700, Pavir.9KG476000, Pavir.6KG251200, Pavir.2KG187800, Pavir.4NG118000, Pavir.1KG376300, Pavir.3KG519700, Pavir.5KG674900, Pavir.7KG348800, Pavir.9NG496000, Pavir.7KG032700, Pavir.6NG290300, Pavir.J370300, Pavir.1NG532600, Pavir.9KG141800, Pavir.1KG267500, Pavir.9NG297900,
Pavir.3NG027900, Pavir.1KG255600, Pavir.1KG035300, Pavir.9KG379400, Pavir.7NG114800, Pavir.1NG389100, Pavir.9KG521100, Pavir.6NG267400, Pavir.4NG157500, Pavir.9NG756700, Pavir.7NG007500, Pavir.2KG546400, Pavir.9NG706100, Pavir.2KG305600, Pavir.2NG363600, Pavir.7KG297800, Pavir.9NG382300, Pavir.J371100, Pavir.6KG002800, Pavir.9NG131400, Pavir.1KG447300, Pavir.5NG109900, Pavir.9NG110100, Pavir.2NG244600, Pavir.1NG418200,
Pavir.1KG229300, Pavir.5KG274900, Pavir.5KG453100, Pavir.J242200, Pavir.3KG130300, Pavir.1NG493300, Pavir.7KG153800, Pavir.5NG640300, Pavir.J192100, Pavir.9KG033400, Pavir.J641300, Pavir.5NG287000, Pavir.8NG137700, Pavir.1KG336100, Pavir.9NG115400, Pavir.2KG545600, Pavir.7NG344100, Pavir.2KG047900, Pavir.J467400, Pavir.2KG530800, Pavir.3KG194400, Pavir.9NG623300, Pavir.5KG512200, Pavir.3NG144900, Pavir.J432900,
Pavir.9NG104500, Pavir.1KG324900, Pavir.2KG594500, Pavir.J052400, Pavir.5KG683200, Pavir.5KG680000, Pavir.5KG497700, Pavir.4NG179400, Pavir.3NG171800, Pavir.3NG049300, Pavir.7NG175500, Pavir.2KG411200, Pavir.8NG069900, Pavir.5KG082600, Pavir.3KG444700, Pavir.J447700, Pavir.1NG214400, Pavir.3KG494500, Pavir.9KG590700, Pavir.5KG505600, Pavir.3KG317700, Pavir.2NG541200, Pavir.6KG056100, Pavir.8NG275800, Pavir.3NG030700,
Pavir.4KG097800, Pavir.7NG254000, Pavir.7NG042800, Pavir.5NG539200, Pavir.4KG110700, Pavir.7NG122100, Pavir.J267900, Pavir.5NG339300, Pavir.4KG258200, Pavir.J697300, Pavir.J174200, Pavir.4KG258600, Pavir.7NG088700, Pavir.9NG461900, Pavir.8NG084100, Pavir.3KG146000, Pavir.9NG849500, Pavir.1NG122200, Pavir.J410200, Pavir.1NG156600, Pavir.8NG075000, Pavir.5NG036000, Pavir.5KG503700, Pavir.5NG292500, Pavir.4NG020900,
Pavir.1NG466300, Pavir.1KG281800, Pavir.2KG115100, Pavir.9KG136500, Pavir.4NG020800, Pavir.2KG039300, Pavir.7KG228900, Pavir.J322800, Pavir.9KG649700, Pavir.4NG155400, Pavir.7NG055600, Pavir.3KG070000, Pavir.3KG529300, Pavir.8NG308300, Pavir.9KG040200, Pavir.8KG088700, Pavir.1NG427100, Pavir.J708000, Pavir.9NG787200, Pavir.2KG271300, Pavir.6KG221800, Pavir.1NG319900, Pavir.5NG249800, Pavir.9KG135500, Pavir.1NG056500,
Pavir.J672000, Pavir.J090700, Pavir.3KG330500, Pavir.5KG144500, Pavir.5KG385300, Pavir.6KG215500, Pavir.6NG115200, Pavir.6NG225600, Pavir.6NG052600, Pavir.5KG144400, Pavir.8NG080300, Pavir.1NG184400, Pavir.9NG270300, Pavir.1KG526800, Pavir.7KG227400, Pavir.2NG414800, Pavir.2NG335000, Pavir.4NG091500, Pavir.9NG853500, Pavir.7NG195200, Pavir.4NG094500, Pavir.7NG120200, Pavir.9KG615600, Pavir.7NG044800, Pavir.3KG123900,
Pavir.1KG259300, Pavir.9NG536700, Pavir.3NG119000, Pavir.5NG300600, Pavir.6KG305400, Pavir.1KG467600, Pavir.6KG010800, Pavir.1KG463300, Pavir.9KG151700, Pavir.J301600, Pavir.6NG170000, Pavir.9NG632200, Pavir.6KG283000, Pavir.4NG326900, Pavir.2KG548100, Pavir.4NG263000, Pavir.6KG325500, Pavir.8KG084800, Pavir.2KG441900, Pavir.8KG105700, Pavir.3KG127400, Pavir.8NG049300, Pavir.2NG094300, Pavir.5NG432400, Pavir.9NG284700,
Pavir.2KG111500, Pavir.2KG108000, Pavir.3KG235300, Pavir.3KG499300, Pavir.4NG054700, Pavir.8NG165000, Pavir.3KG361300, Pavir.8NG102000, Pavir.3KG400100, Pavir.3KG459900, Pavir.J151300, Pavir.5KG222600, Pavir.9KG539000, Pavir.7NG331500, Pavir.7NG413400, Pavir.5KG058900, Pavir.8NG043000, Pavir.J010600, Pavir.9KG382500, Pavir.8KG054100, Pavir.6NG342000, Pavir.3NG297700, Pavir.5KG766600, Pavir.J260700, Pavir.2KG208000,
Pavir.8KG125500, Pavir.8KG294200, Pavir.J675500, Pavir.9NG233400, Pavir.4NG238400, Pavir.5KG260400, Pavir.5KG750800, Pavir.6NG268300, Pavir.1NG421500, Pavir.9KG384800, Pavir.7NG242000, Pavir.7KG334400, Pavir.2KG257400, Pavir.6KG152000, Pavir.6NG167600, Pavir.9NG851800, Pavir.7KG245400, Pavir.2NG489000, Pavir.5NG620100, Pavir.9KG186800, Pavir.1NG550500, Pavir.8KG196900, Pavir.6KG045000, Pavir.2KG001400, Pavir.3KG233400,
Pavir.9KG111000, Pavir.5KG043400, Pavir.9NG277900, Pavir.3KG367800, Pavir.8KG317400, Pavir.J535900, Pavir.8KG073800, Pavir.8NG196600, Pavir.9NG109300, Pavir.5NG062800, Pavir.2KG357100, Pavir.2NG490500, Pavir.J546300, Pavir.9NG024000, Pavir.1NG138800, Pavir.2KG332300, Pavir.9NG577200, Pavir.J493300, Pavir.2NG079100, Pavir.5NG319300, Pavir.5NG010000, Pavir.9KG038300, Pavir.9KG317000, Pavir.4KG319700, Pavir.6KG131700,
Pavir.2NG189000, Pavir.1NG144400, Pavir.J389300, Pavir.5KG164700, Pavir.5NG410200, Pavir.3NG253200, Pavir.3NG090200, Pavir.1NG157700, Pavir.9NG832000, Pavir.J043300, Pavir.9KG091600, Pavir.5NG581700, Pavir.J025600, Pavir.9NG552400, Pavir.5KG218000, Pavir.5KG625700, Pavir.9NG710900, Pavir.J410000, Pavir.2NG481600, Pavir.7NG189200, Pavir.J526900, Pavir.J012800, Pavir.7NG357800, Pavir.5NG326200, Pavir.8NG276400,
Pavir.3KG155800, Pavir.5NG183100, Pavir.1NG001000, Pavir.7NG205300, Pavir.3NG160700, Pavir.1NG026600, Pavir.1NG149500, Pavir.1NG354700, Pavir.J574300, Pavir.9NG787300, Pavir.9NG606800, Pavir.4NG219100, Pavir.9KG015200, Pavir.9KG118600, Pavir.9KG529400, Pavir.8NG231300, Pavir.8NG039600, Pavir.1NG252500, Pavir.9NG408500, Pavir.9NG739600, Pavir.9KG135200, Pavir.7KG095300, Pavir.4KG372100, Pavir.2KG411500, Pavir.J127700,
Pavir.5KG466900, Pavir.1KG237800, Pavir.5KG059100, Pavir.5NG556400, Pavir.1NG010600, Pavir.9NG706800, Pavir.2NG168000, Pavir.8KG030900, Pavir.5KG460400, Pavir.5KG742000, Pavir.1KG235600, Pavir.8KG242600, Pavir.9NG601400, Pavir.1KG391800, Pavir.4KG052900, Pavir.4KG305100, Pavir.8NG174200, Pavir.3KG084400, Pavir.9KG090600, Pavir.8KG084500, Pavir.1KG219700, Pavir.J274700, Pavir.3NG145700, Pavir.9NG509000, Pavir.1KG437200,
Pavir.9NG354500, Pavir.9NG739500, Pavir.5NG046500, Pavir.5KG722800, Pavir.2NG558100, Pavir.9NG391700, Pavir.3NG207700, Pavir.2NG529000, Pavir.9KG306100, Pavir.1KG424300, Pavir.1NG121600, Pavir.7KG419600, Pavir.J752000, Pavir.J165100, Pavir.8KG121600, Pavir.5KG389900, Pavir.8NG317200, Pavir.J286500, Pavir.8NG236700, Pavir.6NG190500, Pavir.6NG100100, Pavir.3KG424500, Pavir.9KG141900, Pavir.8KG116100, Pavir.1KG107000,
Pavir.3NG057300, Pavir.J385200, Pavir.6NG255200, Pavir.2KG095200, Pavir.3NG012800, Pavir.5KG632800, Pavir.1NG162200, Pavir.9NG596900, Pavir.J224100, Pavir.5NG074700, Pavir.3NG181700, Pavir.1KG540500, Pavir.7NG127300, Pavir.7NG083600, Pavir.4KG278400, Pavir.1NG452600, Pavir.4KG003200, Pavir.4NG015000, Pavir.3NG024500, Pavir.6KG097200, Pavir.7KG003900, Pavir.3NG256200, Pavir.4NG029300, Pavir.6NG187600, Pavir.6KG191900,
Pavir.2NG210500, Pavir.J144300, Pavir.9KG501200, Pavir.J039500, Pavir.5KG534100, Pavir.5NG092300, Pavir.9NG304000, Pavir.5KG077600, Pavir.J764600, Pavir.2NG472100, Pavir.9KG048800, Pavir.5KG014000, Pavir.5KG558300, Pavir.8KG180200, Pavir.7NG303000, Pavir.9KG135400, Pavir.6NG348900, Pavir.1NG529800, Pavir.2KG378800, Pavir.1NG060900, Pavir.9NG236500, Pavir.5NG418700, Pavir.9KG301700, Pavir.1KG107600, Pavir.4NG073700,
Pavir.3NG031900, Pavir.9KG538900, Pavir.9KG295400, Pavir.1NG338900, Pavir.8NG213800, Pavir.5NG632100, Pavir.9NG537800, Pavir.1NG402800, Pavir.3NG184000, Pavir.3KG466100, Pavir.7NG312400, Pavir.J572500, Pavir.1KG412400, Pavir.9NG215600, Pavir.J372200, Pavir.5NG624000, Pavir.8KG242500, Pavir.3KG278600, Pavir.5NG155100, Pavir.5KG758100, Pavir.7NG349200, Pavir.7NG345800, Pavir.3KG460900, Pavir.5NG030000, Pavir.5NG200400,
Pavir.3KG506500, Pavir.5KG368500, Pavir.2NG076200, Pavir.7KG171800, Pavir.6NG331900, Pavir.4KG099300, Pavir.6KG251500, Pavir.9KG191500, Pavir.8KG013500, Pavir.6NG070200, Pavir.5KG659500, Pavir.8NG113800, Pavir.9KG172500, Pavir.6NG115000, Pavir.9NG386700, Pavir.1KG375900, Pavir.5NG631700, Pavir.5KG669000, Pavir.9KG539600, Pavir.1NG288100, Pavir.9KG260900, Pavir.9NG291500, Pavir.8KG388800, Pavir.6NG328900, Pavir.5NG078500,
Pavir.9NG425200, Pavir.9NG382800, Pavir.7KG310000, Pavir.2KG078900, Pavir.4KG108600, Pavir.9KG613700, Pavir.3KG385000, Pavir.3KG574200, Pavir.5KG018700, Pavir.6NG215000, Pavir.6KG313800, Pavir.1NG482900, Pavir.4KG301400, Pavir.8NG156800, Pavir.1NG284000, Pavir.6KG392400, Pavir.5NG286700, Pavir.5KG125300, Pavir.5KG757900, Pavir.J510000, Pavir.5NG396700, Pavir.2KG098500, Pavir.9KG594500, Pavir.2NG218500, Pavir.1NG181800,
Pavir.1KG356800, Pavir.9KG375400, Pavir.8NG289500, Pavir.3NG114000, Pavir.9NG375400, Pavir.1NG444900, Pavir.3KG300400, Pavir.5NG134900, Pavir.J025500, Pavir.9NG769900, Pavir.J603100, Pavir.7NG163400, Pavir.3NG245800, Pavir.2NG270100, Pavir.5KG366600, Pavir.J768600, Pavir.4KG168700, Pavir.4NG341900, Pavir.5KG537000, Pavir.7NG181000, Pavir.J054100, Pavir.J441200, Pavir.6NG346600, Pavir.4KG084300, Pavir.1KG199400,
Pavir.J731600, Pavir.7KG350900, Pavir.7NG145800, Pavir.3KG295600, Pavir.2NG410500, Pavir.3NG282100, Pavir.7NG051200, Pavir.9KG152100, Pavir.2KG592100, Pavir.7NG324600, Pavir.7NG362400, Pavir.1KG038500, Pavir.7KG334300, Pavir.8KG156300, Pavir.9NG791400, Pavir.4NG118400, Pavir.9KG051100, Pavir.7KG371400, Pavir.6NG151700, Pavir.9NG806200, Pavir.6NG106200, Pavir.8NG273700, Pavir.2KG529900, Pavir.9NG546900, Pavir.2KG081700,
Pavir.5KG150500, Pavir.1NG555400, Pavir.5KG152200, Pavir.6KG129600, Pavir.6KG295800, Pavir.4KG101600, Pavir.2NG201400, Pavir.J097200, Pavir.7NG247900, Pavir.6KG342500, Pavir.J742000, Pavir.8NG125900, Pavir.9NG478600, Pavir.5KG002100, Pavir.1NG381600, Pavir.9NG593600, Pavir.J108800, Pavir.3KG420200, Pavir.9KG421800, Pavir.4KG134800, Pavir.5NG443400, Pavir.9NG345000, Pavir.9KG332900, Pavir.7KG070400, Pavir.7KG122700,
Pavir.1KG166000, Pavir.8KG127100, Pavir.2NG234500, Pavir.3NG118700, Pavir.5KG546900, Pavir.7NG383000, Pavir.9NG203800, Pavir.1NG519400, Pavir.2NG602400, Pavir.2NG600900, Pavir.9NG747400, Pavir.2KG056800, Pavir.1KG405200, Pavir.5KG123000, Pavir.6NG117800, Pavir.5NG100900, Pavir.5NG112900, Pavir.9NG021400, Pavir.6KG319200, Pavir.5NG527300, Pavir.5KG764200, Pavir.1NG228700, Pavir.5KG430500, Pavir.9NG137500, Pavir.1KG396800,
Pavir.4KG287100, Pavir.2KG075200, Pavir.5KG386100, Pavir.4NG127300, Pavir.9KG082800, Pavir.4KG146200, Pavir.5NG576800, Pavir.2NG453900, Pavir.6KG050800, Pavir.2KG146000, Pavir.1NG410900, Pavir.8KG059300, Pavir.4NG261000, Pavir.4NG094400, Pavir.7KG140000, Pavir.9KG302300, Pavir.1KG098800, Pavir.6NG239700, Pavir.2NG422600, Pavir.8KG092000, Pavir.J391900, Pavir.6NG006900, Pavir.5KG442800, Pavir.9NG169400, Pavir.5KG479600,
Pavir.9KG469900, Pavir.6KG069300, Pavir.5NG641500, Pavir.8KG383000, Pavir.5NG361100, Pavir.6NG123900, Pavir.5NG023100, Pavir.3KG523500, Pavir.8KG083900, Pavir.5KG270600, Pavir.1NG179100, Pavir.8KG374400, Pavir.5NG647900, Pavir.3NG059600, Pavir.6KG118000, Pavir.J603200, Pavir.4NG070800, Pavir.8NG167100, Pavir.4KG223400, Pavir.7NG106800, Pavir.4KG332000, Pavir.J449900, Pavir.1KG152700, Pavir.5KG205300, Pavir.2KG386800,
Pavir.3KG175900, Pavir.8KG262000, Pavir.2NG486600, Pavir.4KG139600, Pavir.4KG372000, Pavir.5NG092400, Pavir.6NG294500, Pavir.2KG276500, Pavir.3KG064800, Pavir.3KG149100, Pavir.9NG661400, Pavir.1KG208900, Pavir.5NG394000, Pavir.2KG510300, Pavir.J736100, Pavir.2KG491000, Pavir.1NG035500, Pavir.J155900, Pavir.9NG421600, Pavir.9KG208000, Pavir.3NG290100, Pavir.4KG275600, Pavir.6KG215000, Pavir.2NG596300, Pavir.9NG033500,
Pavir.2NG128000, Pavir.5KG607300, Pavir.3KG035800, Pavir.2NG645500, Pavir.J572400, Pavir.1KG032700, Pavir.9NG622300, Pavir.5NG015100, Pavir.1KG507100, Pavir.3KG271400, Pavir.9NG033600, Pavir.8KG006200, Pavir.1NG121500, Pavir.3KG549200, Pavir.9NG457600, Pavir.3NG204500, Pavir.1NG325200, Pavir.5KG744800, Pavir.6NG277200, Pavir.9KG146600, Pavir.2KG370000, Pavir.2KG389900, Pavir.8KG187000, Pavir.3NG081000, Pavir.2NG636700,
Pavir.J024800, Pavir.5KG254100, Pavir.5NG099400, Pavir.2KG337000, Pavir.J267600, Pavir.1NG182000, Pavir.7KG338900, Pavir.9NG417200, Pavir.6KG313000, Pavir.4KG163000, Pavir.8NG085100, Pavir.2KG011500, Pavir.J058400, Pavir.3NG105800, Pavir.2NG028800, Pavir.6NG223000, Pavir.9NG196800, Pavir.2NG402800, Pavir.4KG132800, Pavir.1KG474200, Pavir.8NG198200, Pavir.2NG173400, Pavir.3KG519300, Pavir.3KG024100, Pavir.1KG435200
